FMN biosynthesis in Agromyces protaetiae

Class: Cofactor biosynthesis. Proteins placed by automatic annotation (unreviewed entries).

Sub-pathway: FMN from riboflavin (ATP route)
Step 1 of 1: riboflavin kinase (EC 2.7.1.26); FAD synthase (EC 2.7.7.2). Genes: ET445_14805 (A0A4P6FEY3)
  riboflavin + ATP = FMN + ADP + H(+) [RHEA:14357]
  FMN + ATP + H(+) = FAD + diphosphate [RHEA:17237]
